Organism: Phyllostachys edulis
Source: MapMan bin assignment (PLAZA 5.0)

3-ketoacyl-CoA reductase (14):
PH02Gene28594, PH02Gene03249, PH02Gene50289, PH02Gene31156, PH02Gene13998, PH02Gene28019, PH02Gene48779, PH02Gene18354, PH02Gene04523, PH02Gene31154, PH02Gene46139, PH02Gene28020, PH02Gene11319, PH02Gene48271

3-hydroxyacyl-CoA dehydratase (6):
PH02Gene28456, PH02Gene28771, PH02Gene28772, PH02Gene34451, PH02Gene42659, PH02Gene47315

Enoyl-CoA reductase (2):
PH02Gene28769, PH02Gene04067

Condensing enzyme activities (73):
PH02Gene01331, PH02Gene03898, PH02Gene04189, PH02Gene04224, PH02Gene04838, PH02Gene05276, PH02Gene05290, PH02Gene05291, PH02Gene05292, PH02Gene05294, PH02Gene05497, PH02Gene05867, PH02Gene07184, PH02Gene08111, PH02Gene08522, PH02Gene08523, PH02Gene09171, PH02Gene10988, PH02Gene10989, PH02Gene11241, PH02Gene11749, PH02Gene11819, PH02Gene12112, PH02Gene14140, PH02Gene17883,
PH02Gene19062, PH02Gene19184, PH02Gene20318, PH02Gene21017, PH02Gene21033, PH02Gene23083, PH02Gene23085, PH02Gene24324, PH02Gene24901, PH02Gene24913, PH02Gene25244, PH02Gene25383, PH02Gene25435, PH02Gene25671, PH02Gene27352, PH02Gene27712, PH02Gene30023, PH02Gene30409, PH02Gene33189, PH02Gene34251, PH02Gene34829, PH02Gene36277, PH02Gene36323, PH02Gene36499, PH02Gene38419,
PH02Gene40857, PH02Gene40895, PH02Gene40996, PH02Gene41917, PH02Gene43454, PH02Gene43832, PH02Gene43835, PH02Gene44899, PH02Gene45095, PH02Gene45096, PH02Gene45654, PH02Gene45859, PH02Gene45959, PH02Gene45964, PH02Gene46600, PH02Gene46611, PH02Gene46903, PH02Gene48301, PH02Gene49709, PH02Gene49935, PH02Gene49970, PH02Gene50930, PH02Gene50954

MapMan bin: Lipid metabolism > fatty acid biosynthesis > endoplasmic reticulum-localized fatty acid elongase (FAE) system > fatty acid elongation complex
Identifier: 5.1.6.1
Parent bin: Lipid metabolism > fatty acid biosynthesis > endoplasmic reticulum-localized fatty acid elongase (FAE) system
Child terms with annotated genes: Lipid metabolism > fatty acid biosynthesis > endoplasmic reticulum-localized fatty acid elongase (FAE) system > fatty acid elongation complex > 3-ketoacyl-CoA reductase (KCR) (14); Lipid metabolism > fatty acid biosynthesis > endoplasmic reticulum-localized fatty acid elongase (FAE) system > fatty acid elongation complex > 3-hydroxyacyl-CoA dehydratase (HCD) (6); Lipid metabolism > fatty acid biosynthesis > endoplasmic reticulum-localized fatty acid elongase (FAE) system > fatty acid elongation complex > enoyl-CoA reductase (ECR) (2); Lipid metabolism > fatty acid biosynthesis > endoplasmic reticulum-localized fatty acid elongase (FAE) system > fatty acid elongation complex > condensing enzyme activities (73)
